Organism: Trichloromonas acetexigens. Proteins placed by automatic annotation (unreviewed entries).

Sub-pathway: AMP from IMP
Step 1 of 2: adenylosuccinate synthase (EC 6.3.4.4). Genes: purA (FL622_03675, A0A550JJ20)
  IMP + L-aspartate + GTP = N(6)-(1,2-dicarboxyethyl)-AMP + GDP + phosphate + 2 H(+) [RHEA:15753]
Step 2 of 2: adenylosuccinate lyase (EC 4.3.2.2). Genes: purB (FL622_00490, A0A550JKF4)
  N(6)-(1,2-dicarboxyethyl)-AMP = fumarate + AMP [RHEA:16853]
  (2S)-2-[5-amino-1-(5-phospho-beta-D-ribosyl)imidazole-4-carboxamido]succinate = 5-amino-1-(5-phospho-beta-D-ribosyl)imidazole-4-carboxamide + fumarate [RHEA:23920]

Pathway: AMP biosynthesis via de novo pathway (purine metabolism) in Trichloromonas acetexigens.
